# Protein biosynthesis > organelle machinery > plastidial ribosome biogenesis > rRNA maturation > 16S-rRNA maturation factor (RAP)

Organism: Lotus japonicus
Source: MapMan bin assignment (MapMan store resource 543)

Genes assigned to this bin (1):
- lotjagi3g1v0377600

Identifier: 17.6.2.1.7
Parent bin: Protein biosynthesis > organelle machinery > plastidial ribosome biogenesis > rRNA maturation
